Pentose phosphate pathway in Chryseobacterium geocarposphaerae

Class: Carbohydrate degradation. Proteins placed by automatic annotation (unreviewed entries).

Sub-pathway: D-glyceraldehyde 3-phosphate and beta-D-fructose 6-phosphate from D-ribose 5-phosphate and D-xylulose 5-phosphate (non-oxidative stage)
Step 2 of 3: transaldolase (EC 2.2.1.2). Genes: tal (CLV73_0527, A0A2M9C6S1), tal (CLV73_1070, A0A2M9C8H0)
  D-sedoheptulose 7-phosphate + D-glyceraldehyde 3-phosphate = D-erythrose 4-phosphate + beta-D-fructose 6-phosphate [RHEA:17053]

Sub-pathway: D-ribulose 5-phosphate from D-glucose 6-phosphate (oxidative stage)
Step 1 of 3: glucose-6-phosphate dehydrogenase (NADP(+)) (EC 1.1.1.49); glucose-6-phosphate dehydrogenase [NAD(P)(+)] (EC 1.1.1.363). Genes: zwf (CLV73_0418, A0A2M9C6I4)
  D-glucose 6-phosphate + NADP(+) = 6-phospho-D-glucono-1,5-lactone + NADPH + H(+) [RHEA:15841]
Step 2 of 3: 6-phosphogluconolactonase (EC 3.1.1.31). Genes: pgl (CLV73_0419, A0A2M9C6L7)
  6-phospho-D-glucono-1,5-lactone + H2O = 6-phospho-D-gluconate + H(+) [RHEA:12556]
Step 3 of 3: phosphogluconate dehydrogenase (NADP(+)-dependent, decarboxylating) (EC 1.1.1.44). Genes: CLV73_0417 (A0A2M9C6J8)
  6-phospho-D-gluconate + NADP(+) = D-ribulose 5-phosphate + CO2 + NADPH [RHEA:10116]
